Chlorocyclohexane and chlorobenzene degradation - Yersinia frederiksenii
KEGG pathway yfr00361
Organism: Yersinia frederiksenii (Prokaryotes > Bacteria > Enterobacteria > Yersinia)
Genes are placed on KEGG's reference pathway by orthology. The organism may not use every step.
Class: Metabolism > Xenobiotics biodegradation and metabolism

Reactions
  2,5-Dichloro-carboxymethylenebut-2-en-4-olide => 2,5-Dichloro-4-oxohex-2-enedioate. 2,5-Dichloro-carboxymethylenebut-2-en-4-olide + H2O <=> 2,5-Dichloro-4-oxohex-2-enedioate (R06835, EC 3.1.1.45). Catalysed by carboxymethylenebutenolidase: AW19_2954.
  cis-2-Chloro-4-carboxymethylenebut-2-en-1,4-olide => 2-Chloromaleylacetate. cis-2-Chloro-4-carboxymethylenebut-2-en-1,4-olide + H2O <=> 2-Chloromaleylacetate (R05511, EC 3.1.1.45). Catalysed by carboxymethylenebutenolidase: AW19_2954.
  trans-4-Carboxymethylenebut-2-en-4-olide => 2-Maleylacetate. trans-4-Carboxymethylenebut-2-en-4-olide + H2O <=> 2-Maleylacetate (R06838, EC 3.1.1.45). Catalysed by carboxymethylenebutenolidase: AW19_2954.
  cis-4-Carboxymethylenebut-2-en-4-olide => 2-Maleylacetate. cis-4-Carboxymethylenebut-2-en-4-olide + H2O <=> 2-Maleylacetate (R03893, EC 3.1.1.45). Catalysed by carboxymethylenebutenolidase: AW19_2954.
  Protoanemonin => cis-Acetylacrylate. Protoanemonin + H2O <=> cis-Acetylacrylate (R05510, EC 3.1.1.45). Catalysed by carboxymethylenebutenolidase: AW19_2954.
  2,3,5-Trichlorodienelactone => 2,3,5-Trichloromaleylacetate. 2,3,5-Trichlorodienelactone + H2O <=> 2,3,5-Trichloromaleylacetate (R09136, EC 3.1.1.45). Catalysed by carboxymethylenebutenolidase: AW19_2954.
